One subsystem of AGORA2 Clostridium phoceensis DSM 100334, a genome-scale metabolic model of Clostridium phoceensis DSM 100334, version 2.01: 11 reactions and 12 genes.

reaction | equation | compartment | EC | gene rule | PMID
adenylsuccinate lyase | N6-(1,2-Dicarboxyethyl)-AMP ⇌ AMP + Fumarate | cytosol | 4.3.2.2 | (BN1969_RS06370 or BN1969_RS13650) or BN1969_RS13650 | -
adenylosuccinate lyase | (S)-2-[5-Amino-1-(5-phospho-D-ribosyl)imidazole-4-carboxamido]succinate ⇌ 5-Amino-1-(5-Phospho-D-ribosyl)imidazole-4-carboxamide + Fumarate | cytosol | 4.3.2.2 | BN1969_RS13650 or BN1969_RS06370 | -
Phosphoribosylaminoimidazolecarboxamide Formyltransferase | 10-Formyltetrahydrofolate + 5-Amino-1-(5-Phospho-D-ribosyl)imidazole-4-carboxamide ⇌ 5-Formamido-1-(5-phospho-D-ribosyl)imidazole-4-carboxamide + 5,6,7,8-Tetrahydrofolate | cytosol | 2.1.2.3 | BN1969_RS06490 | -
IMP Cyclohydrolase | H2O + IMP ⇌ 5-Formamido-1-(5-phospho-D-ribosyl)imidazole-4-carboxamide | cytosol | 2.1.2.3, 3.5.4.10 | BN1969_RS06495 | -
phosphoribosylaminoimidazole carboxylase (mutase rxn) | 5-amino-1-(5-phospho-D-ribosyl)imidazole-4-carboxylate ⇌ 5-phosphoribosyl-5-carboxyaminoimidazole | cytosol | 5.4.99.18 | BN1969_RS06525 | -
Glutamine Phosphoribosyldiphosphate Amidotransferase | L-glutamine + H2O + 5-Phospho-alpha-D-ribose 1-diphosphate → L-glutamate + Diphosphate + 5-Phospho-beta-D-ribosylamine | cytosol | 2.4.2.14 | BN1969_RS06515 or BN1969_RS14555 | -
phosphoribosylglycinamide synthetase | ATP + Glycine + 5-Phospho-beta-D-ribosylamine → ADP + N1-(5-Phospho-D-ribosyl)glycinamide + H+ + phosphate | cytosol | 6.3.4.13 | BN1969_RS06480 | -
phosphoribosylglycinamide formyltransferase, irreversible | 10-Formyltetrahydrofolate + N1-(5-Phospho-D-ribosyl)glycinamide → N2-Formyl-N1-(5-phospho-D-ribosyl)glycinamide + H+ + 5,6,7,8-Tetrahydrofolate | cytosol | 2.1.2.2 | BN1969_RS06505 | -
Phosphoribosylformylglycinamidine Synthase | ATP + N2-Formyl-N1-(5-phospho-D-ribosyl)glycinamide + L-glutamine + H2O → ADP + 2-(Formamido)-N1-(5-phospho-D-ribosyl)acetamidine + L-glutamate + H+ + phosphate | cytosol | 6.3.5.3 | BN1969_RS02315 and BN1969_RS02315 | -
phosphoribosylaminoimidazole synthase | ATP + 2-(Formamido)-N1-(5-phospho-D-ribosyl)acetamidine → ADP + 5-amino-1-(5-phospho-D-ribosyl)imidazole + 2 H+ + phosphate | cytosol | 6.3.3.1 | BN1969_RS06510 | -
phosphoribosylaminoimidazolesuccinocarboxamide synthase | 5-amino-1-(5-phospho-D-ribosyl)imidazole-4-carboxylate + L-aspartate + ATP → (S)-2-[5-Amino-1-(5-phospho-D-ribosyl)imidazole-4-carboxamido]succinate + ADP + H+ + phosphate | cytosol | 6.3.2.6 | BN1969_RS06520 | -

Genes: BN1969_RS06370, BN1969_RS13650, BN1969_RS06490, BN1969_RS06525, BN1969_RS06505, BN1969_RS06515, BN1969_RS14555, BN1969_RS06495, BN1969_RS06480, BN1969_RS06510, BN1969_RS06520, BN1969_RS02315

Subsystem: Purine synthesis